UDP-alpha-D-xylose biosynthesis in Sphingomonas kaistensis

Class: Nucleotide-sugar biosynthesis. Proteins placed by automatic annotation (unreviewed entries).

Other members. Genes: GGQ97_002269 (A0A7X5YAC0)
